L-asparagine biosynthesis in Blautia obeum A2-162

Class: Amino-acid biosynthesis. Proteins placed by automatic annotation (unreviewed entries).

Sub-pathway: L-asparagine from L-aspartate (ammonia route)
Step 1 of 1: aspartate--ammonia ligase (EC 6.3.1.1). Genes: asnA (CK5_17230, D4LQR8)
  L-aspartate + NH4(+) + ATP = L-asparagine + AMP + diphosphate + H(+) [RHEA:11372]
